A KEGG organism pathway
Organism: Clostridium saccharobutylicum (Prokaryotes > Bacteria > Clostridia > Clostridium)
Derived from the reference map by orthology, which does not show that the pathway is active here.

[Reactions]
- (3S)-3-Hydroxyadipyl-CoA => 3-Oxoadipyl-CoA. (3S)-3-Hydroxyadipyl-CoA + NAD+ <=> 3-Oxoadipyl-CoA + NADH + H+ (R06941, EC 1.1.1.157). Catalysed by 3-hydroxybutyryl-CoA dehydrogenase: hbd (CLSA_c03600).
- trans-Cinnamate => Phenylpropanoate. Phenylpropanoate + NAD+ <=> trans-Cinnamate + NADH + H+ (R02252, EC 1.3.1.31). Catalysed by 2-enoate reductase: CLSA_c15150.
- Phenylpyruvate <=> L-Phenylalanine. L-Phenylalanine + 2-Oxoglutarate <=> Phenylpyruvate + L-Glutamate (R00694, EC 2.6.1.1, 2.6.1.9). Catalysed by aspartate aminotransferase: aspB (CLSA_c39880); histidinol-phosphate aminotransferase: hisC1 (CLSA_c17390), hisC2 (CLSA_c31330); aspartate aminotransferase: yhdR (CLSA_c17830).
- D-Phenylalanine <=> Phenylpyruvate. D-Phenylalanine + 2-Oxoglutarate <=> Phenylpyruvate + D-Glutamate (R01582, EC 2.6.1.21). Catalysed by D-alanine transaminase: dat (CLSA_c30930).
- Phenethylamine <=> Phenylacetaldehyde. Phenethylamine + Oxygen + H2O <=> Phenylacetaldehyde + Ammonia + Hydrogen peroxide (R02613, EC 1.4.3.4). Catalysed by monoamine oxidase: yobN (CLSA_c41800).

The pathway described above: Phenylalanine metabolism - Clostridium saccharobutylicum
KEGG pathway csb00360
Class: Metabolism > Amino acid metabolism
